# Coenzyme metabolism > thiamine pyrophosphate biosynthesis

Organism: Allium sativum
Source: MapMan bin assignment (PLAZA 5.0)

Coenzyme metabolism > thiamine pyrophosphate biosynthesis > hydroxymethylpyrimidine diphosphate biosynthesis (5):
- Asa6G06308
- Asa2G03535
- Asa4G04353
- Asa5G02407
- Asa4G05590

Coenzyme metabolism > thiamine pyrophosphate biosynthesis > thiazole biosynthesis (4):
- Asa4G02148
- Asa1G00017
- Asa5G00573
- Asa1G00016

Coenzyme metabolism > thiamine pyrophosphate biosynthesis > thiamine diphosphokinase (1):
Asa1G04658

Identifier: 7.2
Parent bin: Coenzyme metabolism
Child terms with annotated genes: Coenzyme metabolism > thiamine pyrophosphate biosynthesis > hydroxymethylpyrimidine diphosphate biosynthesis (5); Coenzyme metabolism > thiamine pyrophosphate biosynthesis > thiazole biosynthesis (4); Coenzyme metabolism > thiamine pyrophosphate biosynthesis > thiamine diphosphokinase (1)
